One subsystem of Chlorella Ohadii GEM (fayazsoleymani/c_ohadii_GEM), a genome-scale metabolic model of Chlorella ohadii: 9 reactions and 16 genes.

1. phosphoenolpyruvate carboxylase, EC 4.1.1.31
   phosphoenolpyruvate + hydrogencarbonate → phosphate + oxaloacetate  (cytoplasm)
   Genes: KAI7846334.1 or KAI7840424.1 or KAI7840423.1
   KEGG R00345

2. triacontanoate omega-hydroxylase, EC 1.14.14.177
   triacontanoate + oxygen + Red-NADPH-Hemoprotein-Reductases → 30-hydroxytriacontanoate + H2O + Ox-NADPH-Hemoprotein-Reductases  (endoplasmicReticulum)
   Genes: KAI7841363.1

3. DNA-3'pp5'G guanylate hydrolase, EC 3.6.1.72
   DNA-with-3-prime-pp-5-prime-G-cap + H2O → 3-Prime-Phosphate-Terminated-DNAs + 2 H+ + GMP  (cytoplasm)
   Genes: KAI7843036.1

4. glycoprotein endo-alpha-1,2-mannosidase, EC 3.2.1.130
   H2O + GlcMan9GlcNAc2-proteins → D-glucosyl-alpha(1rarr3)- alpha-D-mannose + Man8-GlcNAc2-protein-A123B12  (cytoplasm)
   Genes: KAI7837064.1

5. spermidine:eIF5A lysine 4-aminobutyltransferase (propane-1,3-diamine-forming);deoxyhypusine synthase, EC 2.5.1.46
   EIF5A-LYSINE + spermidine → propane-1,3-diamine + CPD-9973 + H+  (cytoplasm)
   Genes: KAI7843986.1
   KEGG R05329

6. tRXN_C05759_mi_ch
   3-Oxotetradecanoyl-[acp] [mitochondrion] → 3-Oxotetradecanoyl-[acp] [chloroplast]

7. tRXN_GLYCEROL-3P_mi_ch
   sn-glycerol 3-phosphate [mitochondrion] → sn-glycerol 3-phosphate [chloroplast] Closed in the default model.

8. 3oxoacyl-acp synthase (c18:0)
   Malonyl-[acyl-carrier protein] + hexadecanoyl-acp → 3-oxo-stearoyl-ACPs + Acyl-carrier protein + CO2  (cytoplasm)
   Genes: KAI7840743.1 or (KAI7839836.1 and KAI7841988.1) or KAI7838733.1 or KAI7840744.1 or KAI7836640.1 or KAI7844434.1 Closed in the default model.

9. serine hydroxymethyltransferase;5,10-methylenetetrahydrofolate:glycine hydroxymethyltransferase_cytoplasm
   L-serine + THF-GLU-N → glycine + METHYLENE-THF-GLU-N + H2O  (cytoplasm)
   Genes: KAI7836287.1 or KAI7844416.1 Closed in the default model.

Genes: KAI7846334.1, KAI7840424.1, KAI7840423.1, KAI7841363.1, KAI7843036.1, KAI7837064.1, KAI7843986.1, KAI7840743.1, KAI7839836.1, KAI7841988.1, KAI7838733.1, KAI7840744.1, KAI7836640.1, KAI7844434.1, KAI7836287.1, KAI7844416.1

Subsystem: reductive TCA cycle I